KBase model GCF_000017185.1: Pantothenate and CoA biosynthesis
Organism: Methanococcus aeolicus Nankai-3
11 reactions and 6 genes.
The model file names no subsystems; reactions are grouped by the subsystem or pathway that their identifiers have in BiGG, VMH, KEGG or MetaCyc, so a group may be only a fragment of its pathway.

1. (R)-Pantoate:NADP+ 2-oxidoreductase, EC 1.1.1.169
   NADP + Pantoate <=> NADPH + H+ + 2-Dehydropantoate  (cytosol)
   Genes: ilvC

2. 2,3-Dihydroxy-3-methylbutanoate:NADP+ oxidoreductase (isomerizing), EC 1.1.1.86
   NADPH + H+ + ALCTT <=> NADP + 2,3-Dihydroxy-isovalerate  (cytosol)
   Genes: ilvC

3. 2,3-Dihydroxy-3-methylbutanoate hydro-lyase, EC 4.2.1.9
   2,3-Dihydroxy-isovalerate => H2O + 3-Methyl-2-oxobutanoate  (cytosol)
   Genes: ilvD

4. Pantothenate amidohydrolase, EC 3.5.1.22
   beta-Alanine + Pantoate => H2O + PAN  (cytosol)

5. ATP:pantothenate 4'-phosphotransferase, EC 2.7.1.33
   ATP + PAN <=> ADP + H+ + 4-phosphopantothenate  (cytosol)
   Genes: MAEO_RS03085

6. (R)-4'-Phosphopantothenate:L-cysteine ligase, EC 6.3.2.5
   CTP + L-Cysteine + 4-phosphopantothenate => PPi + CMP + 2 H+ + (R)-4'-Phosphopantothenoyl-L-cysteine  (cytosol)
   Genes: coaBC

7. N-[(R)-4'-Phosphopantothenoyl]-L-cysteine carboxy-lyase, EC 4.1.1.36
   H+ + (R)-4'-Phosphopantothenoyl-L-cysteine => CO2 + Phosphopantetheine  (cytosol)
   Genes: coaBC

8. ATP:pantetheine-4'-phosphate adenylyltransferase, EC 2.7.7.3
   ATP + Phosphopantetheine <=> PPi + Dephospho-CoA  (cytosol)
   Genes: MAEO_RS06825

9. ATP:dephospho-CoA 3'-phosphotransferase, EC 2.7.1.24
   ATP + Dephospho-CoA => ADP + CoA + H+  (cytosol)
   Genes: MAEO_RS04080

10. [Acyl-carrier-protein] 4'-pantetheine-phosphohydrolase, EC 3.1.4.14
   2 H+ + Phosphopantetheine + apo-ACP => H2O + ACP  (cytosol)

11. (R)-4'-Phosphopantothenate:L-cysteine ligase, EC 6.3.2.5, 6.3.2.51
   ATP + L-Cysteine + 4-phosphopantothenate => PPi + AMP + 2 H+ + (R)-4'-Phosphopantothenoyl-L-cysteine  (cytosol)
   Genes: coaBC